Pathway: Arginine biosynthesis - Cupriavidus oxalaticus
KEGG pathway cox00220
Organism: Cupriavidus oxalaticus (Prokaryotes > Bacteria > Betaproteobacteria > Cupriavidus)
Derived from the reference map by orthology, which does not show that the pathway is active here.
Class: Metabolism > Amino acid metabolism

## Ornithine biosynthesis, glutamate => ornithine (module M00028, complete in this genome)
1. L-Glutamate => N-Acetyl-L-glutamate. Acetyl-CoA + L-Glutamate <=> CoA + N-Acetyl-L-glutamate (R00259, EC 2.3.1.1). Catalysed by amino-acid N-acetyltransferase: E0W60_11915, E0W60_00640, E0W60_10025, E0W60_18830; glutamate N-acetyltransferase / amino-acid N-acetyltransferase: argJ (E0W60_25375); amino-acid N-acetyltransferase: E0W60_21205.
2. N-Acetyl-L-glutamate => N-Acetyl-L-glutamate 5-phosphate. ATP + N-Acetyl-L-glutamate <=> ADP + N-Acetyl-L-glutamate 5-phosphate (R02649, EC 2.7.2.8). Catalysed by acetylglutamate kinase: argB (E0W60_11640).
3. N-Acetyl-L-glutamate 5-phosphate => N-Acetyl-L-glutamate 5-semialdehyde. N-Acetyl-L-glutamate 5-semialdehyde + Orthophosphate + NADP+ <=> N-Acetyl-L-glutamate 5-phosphate + NADPH + H+ (R03443, EC 1.2.1.38). Catalysed by N-acetyl-gamma-glutamyl-phosphate reductase: argC (E0W60_05455), argC (E0W60_11695).
4. N-Acetyl-L-glutamate 5-semialdehyde => N-Acetylornithine. N-Acetylornithine + 2-Oxoglutarate <=> N-Acetyl-L-glutamate 5-semialdehyde + L-Glutamate (R02283, EC 2.6.1.11). Catalysed by acetylornithine/N-succinyldiaminopimelate aminotransferase: E0W60_24195.
5. N-Acetylornithine => L-Ornithine. N-Acetylornithine + H2O <=> Acetate + L-Ornithine (R00669, EC 3.5.1.16). Catalysed by acetylornithine deacetylase: argE (E0W60_17190), E0W60_09710. Alternatively: N-Acetylornithine + L-Glutamate <=> L-Ornithine + N-Acetyl-L-glutamate (R02282, EC 2.3.1.35). Catalysed by glutamate N-acetyltransferase / amino-acid N-acetyltransferase: argJ.

## Ornithine-ammonia cycle (module M00978, complete in this genome)
1. Ammonia => L-Glutamine. ATP + L-Glutamate + Ammonia <=> ADP + Orthophosphate + L-Glutamine (R00253, EC 6.3.1.2). Catalysed by glutamine synthetase: glnA (E0W60_00905).
2. L-Glutamine => Carbamoyl phosphate. 2 ATP + L-Glutamine + HCO3- + H2O <=> 2 ADP + Orthophosphate + L-Glutamate + Carbamoyl phosphate (R00575, EC 6.3.5.5). Catalysed by carbamoyl-phosphate synthase large subunit: carB (E0W60_21710), E0W60_06220; carbamoyl-phosphate synthase small subunit: carA (E0W60_21720).
3. Carbamoyl phosphate => L-Citrulline. Carbamoyl phosphate + L-Ornithine <=> Orthophosphate + L-Citrulline (R01398, EC 2.1.3.3). Catalysed by ornithine carbamoyltransferase: argF (E0W60_24385).
4. L-Citrulline => N-(L-Arginino)succinate. ATP + L-Citrulline + L-Aspartate <=> AMP + Diphosphate + N-(L-Arginino)succinate (R01954, EC 6.3.4.5). Catalysed by argininosuccinate synthase: argG (E0W60_05805).
5. N-(L-Arginino)succinate => L-Arginine. N-(L-Arginino)succinate <=> Fumarate + L-Arginine (R01086, EC 4.3.2.1). Catalysed by argininosuccinate lyase: argH (E0W60_23750).
6. L-Arginine => CO2 + Ammonia. L-Arginine + 2 H2O <=> L-Ornithine + CO2 + 2 Ammonia (R13308, EC 3.5.3.27). Catalysed by arginine dihydrolase: E0W60_13925.

## Further reactions
  N-Acetyl-L-citrulline => L-Citrulline. N-Acetyl-L-citrulline + H2O <=> Acetate + L-Citrulline (R09107, EC 3.5.1.16). Catalysed by acetylornithine deacetylase: argE, E0W60_09710.
  L-Arginine => L-Ornithine + Urea. L-Arginine + H2O <=> L-Ornithine + Urea (R00551, EC 3.5.3.1). Catalysed by arginase: rocF (E0W60_01735).
  L-Glutamate <=> Ammonia. L-Glutamate + NAD+ + H2O <=> 2-Oxoglutarate + Ammonia + NADH + H+ (R00243, EC 1.4.1.2, 1.4.1.3). Catalysed by glutamate dehydrogenase (NAD(P)+): E0W60_12920; glutamate dehydrogenase: E0W60_16755.
  L-Glutamate <=> Ammonia. L-Glutamate + NADP+ + H2O <=> 2-Oxoglutarate + Ammonia + NADPH + H+ (R00248, EC 1.4.1.3, 1.4.1.4). Catalysed by glutamate dehydrogenase (NAD(P)+): E0W60_12920; glutamate dehydrogenase (NADP+): E0W60_03275.
  L-Glutamine => Ammonia. L-Glutamine + H2O <=> L-Glutamate + Ammonia (R00256, EC 3.5.1.38, 6.3.5.5). Catalysed by carbamoyl-phosphate synthase large subunit: carB, E0W60_06220; carbamoyl-phosphate synthase small subunit: carA; glutamin-(asparagin-)ase: E0W60_19255, E0W60_32055.
  Urea => Ammonia + HCO3-. Urea + 2 H2O <=> HCO3- + 2 Ammonia (R13420, EC 3.5.1.5). Catalysed by urease subunit alpha: ureC (E0W60_15640); urease subunit beta: E0W60_15635; urease subunit gamma: E0W60_15625.
  2-Oxoglutarate => L-Glutamate. L-Alanine + 2-Oxoglutarate <=> Pyruvate + L-Glutamate (R00258, EC 2.6.1.2). Catalysed by alanine-synthesizing transaminase: E0W60_20810.
  2-Oxoglutarate => L-Glutamate. L-Aspartate + 2-Oxoglutarate <=> Oxaloacetate + L-Glutamate (R00355, EC 2.6.1.1). Catalysed by aspartate aminotransferase: E0W60_35225.

## Modules complete in this genome
  Ornithine biosynthesis, glutamate => ornithine (M00028)
  Arginine biosynthesis, ornithine => arginine (M00844)
  Ornithine-ammonia cycle (M00978)
